steviol glucoside biosynthesis (rebaudioside A biosynthesis)

Organism: Citrullus lanatus subsp. vulgaris cv. Charleston Gray
Source: WatermelonCyc enzyme list, placed on PMN pathways by enzyme name (computationally predicted pathway/genome database)

Identifier: PWY-7071
Pathway class: Diterpenoid Biosynthesis
Evidence in the reference record: computational

Summary (from the reference record of this pathway):
Steviol glucosides are the sweet principles found in Stevia rebaundiana and are worldwide increasingly used as natural, low-calorie sweeteners that substitute for sucrose to counteract growing incidence of obesity and diabetes. Stevioside has been reported to be 300 times sweeter than sucrose [PMID 18556105]. The main steviol glucosides stevioside and rebaudioside A are also thermostable making them suitable for use in cooked foods. Because of the extensive use of steviol glucosides in human health and food these compounds have been thoroughly investigated and found to be neither genotoxic [PMID 19427890] [PMID 18556105] nor carcinogen or toxic in reproduction processes and have been approved for diabetes patients [PMID 22492420] [PMID 18555575] [PMID 14561506]. Steviol glucosides have also been reported to be effective in various in vitro anticancer tests acting as chemopreventive agents for chemical carcinogenesis [PMID 19131254] and offer therapeutic benefits through anti-inflammatory and immunomodulatory actions [PMID 19000919]. The steviol glucosides have been found to be efficient scavengers of reactive oxygen species (ROS) indicating their involvement in the antioxidant defense strategy of plants to thwart oxidative stress [PMID 21043580]. All the glucosidic derivatives of steviol (see steviol biosynthesis) shown in the steviol glucoside biosynthesis (rebaudioside A biosynthesis) have been detected in varying amounts in Stevia rebaundiana [PMID 21417451] [PMID 20102764]. Three out of four UDP glucosyltransferases involved in the steviol glucoside biosynthesis have been isolated from EST collections and shown to regio-selectively glucosylate multiple steps in the pathway [PMID 15610349] [PMID 16667943] [PMID 7646064]. The recombinant UTG85C2 glucosylated the C-13 hydroxyl group catalyzing the conversion of steviol to steviolmonoside [PMID 15610349] and was also capable to act in tandem with an endogenous Arabidopsis enzyme to glucosylate 19-O-β-glucopyranosyl-steviol forming rubusoside [PMID 16786291]. UTG74G1 acted on the C-19-hydroxyl of the C-4 carboxyl group catalyzing the formation of the corresponding glucosyl esters. UTG74G1 exhibited multiple glucosylation activities towards steviol forming 19-O-β-glucopyranosyl-steviol, steviolmonoside resulting in rubusoside synthesis and the glucosylation of steviolbioside producing stevioside [PMID 15610349]. The last characterized UTG, i.e. UTG76G1 was shown to transfer glucose to the C-2' and C-3' of the 13-O-glucose and catalyzed the glucosylation of steviolbioside forming rebaudioside B, and stevioside resulting in the production of rebaudioside A. The remaining fourth, and so far unidentified UGT is thought to be involved in the glucosylation of steviolmonoside producing steviolbioside and rubusoside glucosylation which would form stevioside [PMID 15610349]. The main route from steviol towards rebaudioside A based on the existing biochemical data has been proposed to be steviol to steviolmonoside, steviolbioside, stevioside and finally rebaudioside A. Steviobioside seems to be an common intermediate of two routes leading to rebaudioside A, one via stevioside and the other having rebaudioside B as intermediate [PMID 15610349]. Based on the correlation of transcripts and steviol glucoside accumulation the entry reaction catalyzed by UTG85C2 has been proposed to be the rate-limiting step of the pathway [PMID 21477883].

Reaction steps:
1. steviol + UDP-α-D-glucose => 19-O-β-glucopyranosyl-steviol + UDP + H+ (EC 2.4.1; RXN-13520)
   no enzyme is linked to this step in the database
2. steviol + UDP-α-D-glucose => steviolmonoside + UDP + H+ (EC 2.4.1; RXN-13511)
   enzyme: steviol UDP glucosyltransferase, encoded by CLCG02G019320
3. steviolmonoside + UDP-α-D-glucose => steviolbioside + UDP + H+ (EC 2.4.1; RXN-13513)
   no enzyme is linked to this step in the database
4. steviolbioside + UDP-α-D-glucose => rebaudioside B + UDP + H+ (EC 2.4.1; RXN-13516)
   no enzyme is linked to this step in the database
5. rebaudioside B + UDP-α-D-glucose => rebaudioside A + UDP + H+ (EC 2.4.1; RXN-13518)
   no enzyme is linked to this step in the database
6. steviolmonoside + UDP-α-D-glucose => rubusoside + UDP + H+ (EC 2.4.1; RXN-13512)
   no enzyme is linked to this step in the database
   follows step 2
7. 19-O-β-glucopyranosyl-steviol + UDP-α-D-glucose => rubusoside + UDP + H+ (EC 2.4.1; RXN-13521)
   no enzyme is linked to this step in the database
   follows step 1
8. rubusoside + UDP-α-D-glucose => stevioside + UDP + H+ (EC 2.4.1; RXN-13515)
   no enzyme is linked to this step in the database
   follows step 6
9. steviolbioside + UDP-α-D-glucose => stevioside + UDP + H+ (EC 2.4.1; RXN-13514)
   no enzyme is linked to this step in the database
   follows step 3
10. stevioside + UDP-α-D-glucose => rebaudioside A + UDP + H+ (EC 2.4.1; RXN-13517)
   no enzyme is linked to this step in the database
   follows step 8

Genes (1): CLCG02G019320
